MapMan bin: RNA processing > organelle machinery > RNA modification > C-to-U RNA editing > PPR-type RNA editing factor activities > RNA editing factor (MEF9)
Species: Quercus lobata
Database: MapMan bin assignment (PLAZA 5.0)
Identifier: 16.11.3.3.4.7
Parent bin: RNA processing > organelle machinery > RNA modification > C-to-U RNA editing > PPR-type RNA editing factor activities

Genes assigned to this bin (1):
- QL11p052526
